# Secondary metabolism > terpenoids > cycloartenol biosynthesis > cycloartenol synthase

Organism: Punica granatum
Source: MapMan bin assignment (PLAZA 5.0)

Genes assigned to this bin (1):
- PGR044G2300

Identifier: 9.1.5.3
Parent bin: Secondary metabolism > terpenoids > cycloartenol biosynthesis
